L-serine biosynthesis in Bordetella pertussis 18323

Class: Amino-acid biosynthesis. Proteins placed by automatic annotation (unreviewed entries).

Sub-pathway: L-serine from 3-phospho-D-glycerate
Step 2 of 3: phosphoserine transaminase (EC 2.6.1.52). Genes: serC (BN118_1284, A0A0T7CME3)
  O-phospho-L-serine + 2-oxoglutarate = 3-phosphooxypyruvate + L-glutamate [RHEA:14329]
  4-(phosphooxy)-L-threonine + 2-oxoglutarate = (R)-3-hydroxy-2-oxo-4-phosphooxybutanoate + L-glutamate [RHEA:16573]
Step 3 of 3: phosphoserine phosphatase (EC 3.1.3.3). Genes: serB (BN118_2361, A0A0T7CQG1)
  O-phospho-D-serine + H2O = D-serine + phosphate [RHEA:24873]
  O-phospho-L-serine + H2O = L-serine + phosphate [RHEA:21208]
